Organism: Rattus norvegicus (translated from human by orthology)

Regulation collected from pathway and interaction resources:
A6KM34 activates [this gene product] [HPRD, PhosphoPoint, PhosphoSite, RLIMS-P, SIGNOR, SignaLink3, Sparser, dbPTM, iPTMnet, phosphoELM; PMID 10980601, 19393627, 29914167, 21071413, 23331499, 12540842]
Lif activates [this gene product] [REACH, Sparser, Wang; PMID 17368569, 17512498]
A6IW61 acts on [this gene product] [HPRD, InnateDB, IntAct, PhosphoPoint, SPIKE; PMID 16365431]
Chuk acts on [this gene product] [HPRD, PhosphoPoint; PMID 16365431]
Jak2 (Tyrosine-protein kinase JAK2) activates [this gene product] [HPRD, HPRD-phos, PhosphoPoint, PhosphoSite, SIGNOR, iPTMnet, phosphoELM; PMID 12540842]
Src (Proto-oncogene tyrosine-protein kinase Src) activates [this gene product] [HPRD, HPRD-phos, PhosphoPoint, PhosphoSite, SIGNOR, iPTMnet, phosphoELM; PMID 12540842]
Binding partners, no direction known: A6HJ62 [DOMINO, HPRD, SPIKE; PMID 15611091]; Egfr [BioGRID, HINT, Lit-BM-17; PMID 28986450, 24658140, 25402006]; Myd88 [HPRD, InnateDB; PMID 16365431]; Stat5b [DOMINO, HPRD, SPIKE; PMID 15611091]

Target: Stap2
Identifier: A0A8I6G264